# Biosynthesis of various siderophores - Staphylococcus shinii
KEGG pathway spsd00975
Organism: Staphylococcus shinii (Prokaryotes > Bacteria > Bacilli > Staphylococcus)
The steps and any description are KEGG's general ones. This genome's genes are matched to them by orthology.
Only part of this genome's gene assignments is listed here.
Class: Metabolism > Biosynthesis of other secondary metabolites

## Staphyloferrin A biosynthesis, L-ornithine => staphyloferrin A (module M00876, complete in this genome)
1. L-Ornithine <=> D-Ornithine (R00672, EC 5.1.1.12). Catalysed by ornithine racemase: JMB28_04200.
2. D-Ornithine + Citrate => N5-Citryl-D-ornithine. D-Ornithine + Citrate + ATP <=> N5-Citryl-D-ornithine + AMP + Diphosphate (R12353, EC 6.3.2.58). Catalysed by D-ornithine---citrate ligase: JMB28_04185.
3. N5-Citryl-D-ornithine + Citrate => Staphyloferrin A. N5-Citryl-D-ornithine + Citrate + ATP <=> Staphyloferrin A + AMP + Diphosphate (R12354, EC 6.3.2.57). Catalysed by staphyloferrin A synthase: JMB28_04195.

## Modules complete in this genome
* Staphyloferrin A biosynthesis, L-ornithine => staphyloferrin A (M00876)
